Organism: Peptacetobacter hiranonis DSM 13275. Proteins placed by automatic annotation (unreviewed entries).

Sub-pathway: 7,8-dihydroneopterin triphosphate from GTP
Step 1 of 1: GTP cyclohydrolase I (EC 3.5.4.16). Genes: folE (CLOHIR_00225, B6FWH6)
  GTP + H2O = 7,8-dihydroneopterin 3'-triphosphate + formate + H(+) [RHEA:17473]

Pathway: 7,8-dihydroneopterin triphosphate biosynthesis (cofactor biosynthesis) in Peptacetobacter hiranonis DSM 13275.
